L-lysine degradation via saccharopine pathway in Callipepla squamata

Class: Amino-acid degradation. Proteins placed by automatic annotation (unreviewed entries).

Other members. Genes: ASZ78_006970 (A0A226N7K0), ASZ78_003539 (A0A226NHG1)
